(4Z,7Z,10Z,13Z,16Z)-docosapentaenoate biosynthesis (6-desaturase) in Saccharina japonica
Subsystem of sjapgem S.japonica carotenoid curated, a genome-scale metabolic model of Saccharina japonica. It holds 8 reactions and 20 genes.

1. RXN-16112
   3-oxo adrenoyl-CoA + NADPH + H+ -> (3R)-hydroxy-adrenoyl-CoA + NADP+  (cytosol)
   Genes: SJ06969

2. RXN-16113
   (3R)-hydroxy-adrenoyl-CoA -> H2O + trans-adre-2-enoyl-CoA  (cytosol)
   Genes: (SJ06882) or (SJ00783)

3. RXN-17109
   3-oxo-tetracosatetraenoyl-CoA + NADPH + H+ -> NADP+ + (3R)-hydroxy-tetracosatetraenoyl-CoA  (cytosol)
   Genes: SJ06969

4. RXN-17110
   (3R)-hydroxy-tetracosatetraenoyl-CoA -> (2E,9Z,12Z,15Z,18Z)-tetracosa-2,9,12,15,18-pentaenoyl-CoA + H2O  (cytosol)
   Genes: (SJ06882) or (SJ00783)

5. RXN-17112
   (9Z,12Z,15Z,18Z)-tetracosatetraenoyl-CoA + 2 a ferrocytochrome b5 + oxygen + 2 H+ -> (6Z,9Z,12Z,15Z,18Z)-tetracosapentaenoyl-CoA + 2 H2O + 2 a ferricytochrome b5  (cytosol)
   Genes: SJ05483

6. (6Z,9Z,12Z,15Z,18Z)-tetracosapentaenoyl-CoA oxidase
   (6Z,9Z,12Z,15Z,18Z)-tetracosapentaenoyl-CoA + oxygen -> (2E,6Z,9Z,12Z,15Z,18Z)-tetracosahexaenoyl-CoA + hydrogen peroxide  (cytosol)
   Genes: (SJ13468) or (SJ07451) or (SJ19669) or (SJ03090) or (SJ07452)

7. (2E,6Z,9Z,12Z,15Z,18Z)-tetracosahexaenoyl-CoA hydratase
   (2E,6Z,9Z,12Z,15Z,18Z)-tetracosahexaenoyl-CoA + H2O -> (3S)-hydroxy-(6Z,9Z,12Z,15Z,18Z)-tetracosapentaenoyl-CoA  (cytosol)
   Genes: (SJ21390) or (SJ10275) or (SJ07211) or (SJ03913) or (SJ14591) or (SJ03584)

8. acetyl-CoA C-acyltransferase
   3-oxo-(6Z,9Z,12Z,15Z,18Z)-tetracosapentaenoyl-CoA + CoA -> acetyl-CoA + (4Z,7Z,10Z,13Z,16Z)-docosapentaenoyl-CoA  (cytosol)
   Genes: (SJ14898) or (SJ21818) or (SJ16470) or (SJ09371) or (SJ21817)